Organism: Bulleidia zg-1006, genome GCF_016812035.1 (Erysipelotrichia); 1 of 2 orthologous groups of one pathway present.

- AdhE, Succinate-semialdehyde dehydrogenase (COG1012; EC 1.2.1.16): JOS54_RS04900 (WP_255520656.1, 885 aa)
  (1) succinate semialdehyde + NADP(+) + H2O = succinate + NADPH + 2 H(+). (2) succinate semialdehyde + NAD(+) + H2O = succinate + NADH + 2 H(+)
Not found in this genome: PutA (COG0506)

Pathway or system: Proline degradation.
